EMBL GEMs Lactobacillus koreensis 26 25: Putative Transporters
Organism: Lactobacillus koreensis 26 25
3 reactions and 1 gene.
The model file names no subsystems; reactions are grouped by the subsystem or pathway that their identifiers have in BiGG, VMH, KEGG or MetaCyc, so a group may be only a fragment of its pathway.

1. D-galactarte transport via proton symport, reversible (GALCTt2r)
   D-Galactarate [extracellular space] + H+ [extracellular space] <=> D-Galactarate [cytosol] + H+ [cytosol]

2. D-glucarate transport via proton symport, reversible (GLCRt2r)
   D-Glucarate [extracellular space] + H+ [extracellular space] <=> D-Glucarate [cytosol] + H+ [cytosol]

3. 4-aminobutyrate/glutamate antiport (GLUABUTt7)
   4-Aminobutanoate [cytosol] + L-Glutamate [extracellular space] <=> L-Glutamate [cytosol] + 4-Aminobutanoate [extracellular space]
   Genes: WP_048733819.1